Solute transport > carrier-mediated transport > MFS superfamily > OCT family > organic cation transporter (OCT)
Chlamydomonas reinhardtii, MapMan bin assignment (PLAZA 5.0)

Identifier: 24.2.2.3.2
Parent bin: Solute transport > carrier-mediated transport > MFS superfamily > OCT family

Genes assigned to this bin (2):
- CHLRE_02g100850v5 (uncharacterized protein)
- CHLRE_09g387060v5 (uncharacterized protein)
